One subsystem of KBase model GCF_000231015.2, a genome-scale metabolic model of Desulfurococcus amylolyticus DSM 16532: 4 reactions.
The model file names no subsystems; reactions are grouped by the subsystem or pathway that their identifiers have in BiGG, VMH, KEGG or MetaCyc, so a group may be only a fragment of its pathway.

1. rxn02989
   H2O + Quinolinate -> 2-Amino-3-carboxymuconate semialdehyde  (cytosol)

2. 3-Hydroxyanthranilate:oxygen 3,4-oxidoreductase (decyclizing), EC 1.13.11.6
   H+ + 2-Amino-3-carboxymuconate semialdehyde -> O2 + 3-Hydroxyanthranilate  (cytosol)

3. N-Formyl-L-kynurenine amidohydrolase, EC 3.5.1.9
   Formate + H+ + L-Kynurenine -> H2O + N-Formylkynurenine  (cytosol)

4. L-tryptophan:oxygen 2,3-oxidoreductase (decyclizing), EC 1.13.11.11, 1.13.11.52
   N-Formylkynurenine -> O2 + L-Tryptophan  (cytosol)

Subsystem: Tryptophan metabolism